Protein biosynthesis > ribosome biogenesis > large ribosomal subunit (LSU) > LSU processome > pre-60S ribosomal subunit nuclear assembly > assembly factor (NOP4)
Physcomitrium patens, MapMan bin assignment (PLAZA 5.0)

Identifier: 17.1.2.2.1.2
Parent bin: Protein biosynthesis > ribosome biogenesis > large ribosomal subunit (LSU) > LSU processome > pre-60S ribosomal subunit nuclear assembly

Genes assigned to this bin (1):
- LOC112288904 (uncharacterized LOC112288904)
